ATP-dependent chromatin remodeling - Caenorhabditis elegans (nematode)
KEGG pathway cel03082
Organism: Caenorhabditis elegans (nematode) (Eukaryotes > Animals > other Ecdysozoa > Nematodes)
The steps and any description are KEGG's general ones. This genome's genes are matched to them by orthology.
Class: Genetic Information Processing > Chromosome

## Genes
  B0025.4 (CELE_B0025.4): Chromatin modification-related protein MEAF6 [K11344]
  his-47 (CELE_B0035.7): Histone H2A [K11251]
  let-526 (CELE_C01G8.9): ARID domain-containing protein [K11653]
  swsn-9 (CELE_C01H6.7): Bromo domain-containing protein [K11723]
  hda-2 (CELE_C08B11.2): Putative histone deacetylase 2 [K06067; EC 3.5.1.98]
  swsn-7 (CELE_C08B11.3): ARID domain-containing protein [K11765]
  arp-6 (CELE_C08B11.6): Actin-like protein C08B11.6 [K11662]
  ubh-4 (CELE_C08B11.7): Ubiquitin carboxyl-terminal hydrolase ubh-4 [K05610; EC 3.4.19.12]
  C17E4.6 (CELE_C17E4.6): Vacuolar protein sorting-associated protein 72 homolog [K11664]
  swsn-2.2 (CELE_C18E3.2): SWI/SNF chromatin-remodeling accessory subunit 2 [K11650]
  pbrm-1 (CELE_C26C6.1): Bromo domain-containing protein [K11757]
  dcp-66 (CELE_C26C6.5): Transcription factor dcp-66 [K23194]
  mbd-2 (CELE_C27A12.10): Methyl-CpG binding protein 2/3 C-terminal domain-containing protein [K11590]
  ruvb-1 (CELE_C27H6.2): RuvB-like 1 [K04499; EC 5.6.2.4]
  bcl-7 (CELE_C28H8.1): BCL7-like protein [K25605]
  dpff-1 (CELE_C28H8.9): Zinc finger protein dpff-1 [K13196]
  trr-1 (CELE_C47D12.1): Transcription-associated protein 1 [K08874]
  pyp-1 (CELE_C47E12.4): Inorganic pyrophosphatase 1 [K11726; EC 3.6.1.1]
  his-35 (CELE_C50F4.13): Histone H2A [K11251]
  hda-1 (CELE_C53A5.3): Histone deacetylase 1 [K06067; EC 3.5.1.98]
  zhit-1 (CELE_CD4.7): HIT-type domain-containing protein [K11663]
  swsn-4 (CELE_F01G4.1): SWI/SNF chromatin remodeling complex core catalytic subunit swsn-4 [K11647; EC 5.6.2.-]
  his-51 (CELE_F07B7.10): Histone H2A [K11251]
  his-53 (CELE_F07B7.3): Histone H2A [K11251]
  his-43 (CELE_F08G2.2): Histone H2A [K11251]
  his-33 (CELE_F17E9.13): Histone H2A [K11251]
  let-418 (CELE_F26F12.7): Protein let-418 [K11643; EC 5.6.2.-]
  nurf-1 (CELE_F26H11.2): DDT domain-containing protein [K11728]
  phf-10 (CELE_F33E11.6): PHD finger protein 10 [K22197]
  his-30 (CELE_F35H10.1): Histone H2A [K11251]
  isw-1 (CELE_F37A4.8): Chromatin-remodeling complex ATPase chain isw-1 [K11654; EC 5.6.2.-]
  his-7 (CELE_F45F2.4): Histone H2A [K11251]
  his-57 (CELE_F54E12.5): Histone H2A [K11251]
  his-61 (CELE_F55G1.10): Histone H2A [K11251]
  his-65 (CELE_H02I12.7): Histone H2A [K11251]
  athp-2 (CELE_H20J04.2): Bromodomain adjacent to zinc finger domain protein 1A [K11655]
  mcrs-1 (CELE_H28O16.2): FHA domain-containing protein [K11674]
  his-19 (CELE_K06C4.11): Histone H2A [K11251]
  his-21 (CELE_K06C4.3): Histone H2A [K11251]
  rba-1 (CELE_K07A1.11): putative histone-binding protein rba-1 [K10752]
  lin-53 (CELE_K07A1.12): putative histone-binding protein lin-53 [K10752]
  act-4 (CELE_M03F4.2): Actin-4 [K05692]
  gfl-1 (CELE_M04B2.3): YEATS domain-containing protein 4 [K11341]
  hda-3 (CELE_R06C1.1): Histone deacetylase [K06067; EC 3.5.1.98]
  snfc-5 (CELE_R07E5.3): SWI/SNF-related matrix-associated actin-dependent regulator of chromatin subfamily B member 1 [K11648]
  htz-1 (CELE_R08C7.3): Histone H2A.V [K11251]
  act-3 (CELE_T04C12.4): Actin-3 [K05692]
  act-2 (CELE_T04C12.5): Actin-2 [K05692]
  act-1 (CELE_T04C12.6): Actin-1 [K05692]
  his-3 (CELE_T10C6.12): Histone H2A [K11251]
  chd-3 (CELE_T14G8.1): Chromodomain-helicase-DNA-binding protein 3 homolog [K11643; EC 5.6.2.-]
  ruvb-2 (CELE_T22D1.10): RuvB-like 2 [K11338; EC 5.6.2.3]
  his-68 (CELE_T23D8.6): Histone H2A [K11251]
  act-5 (CELE_T25C8.2): Actin [K05692]
  T26A5.8 (CELE_T26A5.8): Transcription factor CBF/NF-Y/archaeal histone domain-containing protein [K02326; EC 2.7.7.7]
  lin-40 (CELE_T27C4.4): DIOX_N domain-containing protein [K11660]
  mys-1 (CELE_VC5.4): Histone acetyltransferase Tip60 homolog [K11304; EC 2.3.1.48]
  ekl-4 (CELE_Y105E8A.17): SANT_DAMP1_like domain-containing protein [K11324]
  epc-1 (CELE_Y111B2A.11): Enhancer of polycomb-like protein [K11322]
  ssl-1 (CELE_Y111B2A.22): Helicase ssl-1 [K11661; EC 5.6.2.-]
  swsn-1 (CELE_Y113G7B.23): SWI/SNF complex subunit SMARCC2 [K11649]
  mrg-1 (CELE_Y37D8A.9): Mortality factor related protein 1 [K11339]
  Y43F8C.6 (CELE_Y43F8C.6): SANT domain-containing protein [K23406]
  ing-3 (CELE_Y51H1A.4): Inhibitor of growth protein [K11319]
  swsn-3 (CELE_Y71H2AM.17): HMG box domain-containing protein [K11651]
  ham-3 (CELE_ZK1128.5): SWI/SNF chromatin-remodeling accessory subunit 1 [K11650]
  htas-1 (CELE_ZK1251.1): Histone H2A [K11251]
  his-16 (CELE_ZK131.10): Histone H2A [K11251]
  his-12 (CELE_ZK131.6): Histone H2A [K11251]
  swsn-6 (CELE_ZK616.4): Actin [K11652]
  baz-2 (CELE_ZK783.4): Bromodomain adjacent to zinc finger domain protein 2 [K26167]
